MapMan bin: Photosynthesis > photophosphorylation > cytochrome b6/f complex > component PetL/VI
Species: Setaria viridis
Database: MapMan bin assignment (PLAZA 5.0)
Identifier: 1.1.2.6
Parent bin: Photosynthesis > photophosphorylation > cytochrome b6/f complex

Genes assigned to this bin (1):
- Sevir.4G124500
